Propanoate degradation in Umboniibacter marinipuniceus

Class: Organic acid metabolism. Proteins placed by automatic annotation (unreviewed entries).

Member: aconitate hydratase (EC 4.2.1.3); 2-methylisocitrate dehydratase (EC 4.2.1.99). Genes: DFR27_0914 (A0A3M0A941)
  citrate = D-threo-isocitrate [RHEA:10336]
  (2S,3R)-3-hydroxybutane-1,2,3-tricarboxylate = 2-methyl-cis-aconitate + H2O [RHEA:17941]
Member: methylisocitrate lyase (EC 4.1.3.30). Genes: prpB (DFR27_1129, A0A3M0AQN6)
  (2S,3R)-3-hydroxybutane-1,2,3-tricarboxylate = pyruvate + succinate [RHEA:16809]
